reactive oxygen species degradation

Organism: Capsella grandiflora
Source: CgrandifloraCyc enzyme list, placed on PMN pathways by enzyme name (computationally predicted pathway/genome database)

Identifier: DETOX1-PWY-1
Synonyms: removal of superoxide radicals
Pathway class: Reactive Oxygen Species Degradation
Sub-pathways: superoxide radicals degradation
Evidence in the reference record: computational

Steps:
[superoxide radicals degradation]
1. 2 superoxide + 2 H+ => hydrogen peroxide + dioxygen (EC 1.15.1.1; SUPEROX-DISMUT-RXN; location: periplasm (sensu Gram-negative Bacteria), cytosol)
   enzyme: superoxide dismutase, encoded by Cagra.0906s0006, Cagra.10726s0015, Cagra.2515s0006, Cagra.5476s0002, Cagra.12562s0004, Cagra.0925s0051, Cagra.4348s0006, Cagra.4395s0071, Cagra.8632s0005
2. 2 hydrogen peroxide => 2 H2O + dioxygen (EC 1.11.1.6, 1.11.1.21; CATAL-RXN; location: periplasm (sensu Gram-negative Bacteria), cytosol)
   enzyme: catalase, encoded by Cagra.2350s0055, Cagra.6160s0033, Cagra.6160s0034
3. hydrogen peroxide + Fe2+ => hydroxyl radical + OH- + Fe3+ (RXN-12540; spontaneous)
   follows step 1
4. 2 glutathione + hydrogen peroxide => glutathione disulfide + 2 H2O (EC 1.11.1.9; GLUTATHIONE-PEROXIDASE-RXN)
   enzyme: glutathione peroxidase, encoded by Cagra.3217s0018, Cagra.3217s0019, Cagra.2381s0014, Cagra.3706s0021, Cagra.0664s0044, Cagra.2104s0027, Cagra.3055s0016, Cagra.0551s0066, Cagra.17899s0007, Cagra.3807s0058
   follows step 1

Genes (22): Cagra.0906s0006, Cagra.10726s0015, Cagra.2515s0006, Cagra.5476s0002, Cagra.12562s0004, Cagra.0925s0051, Cagra.4348s0006, Cagra.4395s0071, Cagra.8632s0005, Cagra.2350s0055, Cagra.6160s0033, Cagra.6160s0034, Cagra.3217s0018, Cagra.3217s0019, Cagra.2381s0014, Cagra.3706s0021, Cagra.0664s0044, Cagra.2104s0027, Cagra.3055s0016, Cagra.0551s0066, Cagra.17899s0007, Cagra.3807s0058
